RNA processing > RNA modification > pseudouridylation > dual-specificity tRNA/rRNA pseudouridine synthase (RluA)
Elaeis guineensis, MapMan bin assignment (PLAZA 5.0)

Identifier: 16.5.3.4
Parent bin: RNA processing > RNA modification > pseudouridylation

Genes assigned to this bin (6):
p5.00_sc00014_p0113, p5.00_sc00033_p0010, p5.00_sc00109_p0018, p5.00_sc00057_p0030, p5.00_sc00025_p0088, p5.00_sc00077_p0046
